Nicotinate and nicotinamide metabolism - Streptomyces griseoviridis
KEGG pathway sgd00760
Organism: Streptomyces griseoviridis (Prokaryotes > Bacteria > Actinomycetota > Streptomyces)
Genes are placed on KEGG's reference pathway by orthology. The organism may not use every step.
Class: Metabolism > Metabolism of cofactors and vitamins

## NAD biosynthesis, aspartate => quinolinate => NAD (module M00115, complete in this genome)
(1) L-Aspartate => Iminoaspartate. L-Aspartate + Oxygen <=> Iminoaspartate + Hydrogen peroxide (R00481, EC 1.4.3.16). Catalysed by L-aspartate oxidase: ELQ87_17190.
(2) Iminoaspartate => Quinolinate. Quinolinate + 2 H2O + Orthophosphate <=> Iminoaspartate + Glycerone phosphate (R04292, EC 2.5.1.72). Catalysed by quinolinate synthase: nadA (ELQ87_28520).
(3) Quinolinate => Nicotinate D-ribonucleotide. Nicotinate D-ribonucleotide + Diphosphate + CO2 <=> Quinolinate + 5-Phospho-alpha-D-ribose 1-diphosphate (R03348, EC 2.4.2.19). Catalysed by nicotinate-nucleotide pyrophosphorylase (carboxylating): ELQ87_17185.
(4) Nicotinate D-ribonucleotide <=> Deamino-NAD+. ATP + Nicotinate D-ribonucleotide <=> Diphosphate + Deamino-NAD+ (R03005, EC 2.7.7.18). Catalysed by nicotinate-nucleotide adenylyltransferase: ELQ87_26430.
(5) Deamino-NAD+ => NAD+. ATP + Deamino-NAD+ + Ammonia <=> AMP + Diphosphate + NAD+ (R00189, EC 6.3.1.5). Catalysed by NAD+ synthase: ELQ87_35620. Alternatively: ATP + Deamino-NAD+ + L-Glutamine + H2O <=> AMP + Diphosphate + NAD+ + L-Glutamate (R00257, EC 6.3.5.1). Catalysed by NAD+ synthase (glutamine-hydrolysing): ELQ87_28145.

## Further reactions
  Maleic acid <=> Fumarate (R01087, EC 5.2.1.1). Catalysed by maleate isomerase: ELQ87_24450.
  Succinate semialdehyde => Succinate. Succinate semialdehyde + NAD+ + H2O <=> Succinate + NADH + H+ (R00713, EC 1.2.1.16). Catalysed by succinate-semialdehyde dehydrogenase / glutarate-semialdehyde dehydrogenase: ELQ87_15560, ELQ87_33755, ELQ87_37875.
  Succinate semialdehyde => Succinate. Succinate semialdehyde + NADP+ + H2O <=> Succinate + NADPH + H+ (R00714, EC 1.2.1.16, 1.2.1.79). Catalysed by succinate-semialdehyde dehydrogenase / glutarate-semialdehyde dehydrogenase: ELQ87_15560, ELQ87_33755, ELQ87_37875.
  Nicotinate D-ribonucleotide <=> Nicotinate. Nicotinate D-ribonucleotide + Diphosphate + ADP + Orthophosphate <=> Nicotinate + 5-Phospho-alpha-D-ribose 1-diphosphate + ATP + H2O + H+ (R01724, EC 6.3.4.21). Catalysed by nicotinate phosphoribosyltransferase: ELQ87_24005.
  Nicotinate D-ribonucleotide => Nicotinate D-ribonucleoside. Nicotinate D-ribonucleotide + H2O <=> Nicotinate D-ribonucleoside + Orthophosphate (R03346, EC 3.1.3.5). Catalysed by 5'-nucleotidase: ELQ87_20590; 5'-nucleotidase: ELQ87_24340.
  Nicotinate D-ribonucleoside <=> Nicotinate. Nicotinate D-ribonucleoside + Orthophosphate <=> Nicotinate + alpha-D-Ribose 1-phosphate + H+ (R02295, EC 2.4.2.1). Catalysed by purine-nucleoside phosphorylase: ELQ87_14715.
  Deamino-NAD+ => Nicotinate D-ribonucleotide. Deamino-NAD+ + H2O <=> AMP + Nicotinate D-ribonucleotide (R03004, EC 3.6.1.22). Catalysed by NAD+ diphosphatase: ELQ87_13485.
  Nicotinamide => Nicotinate. Nicotinamide + H2O <=> Nicotinate + Ammonia (R01268, EC 3.5.1.19). Catalysed by nicotinamidase/pyrazinamidase: ELQ87_24000.
  NAD+ => Nicotinamide D-ribonucleotide. NAD+ + H2O <=> AMP + Nicotinamide D-ribonucleotide (R00103, EC 3.6.1.22). Catalysed by NAD+ diphosphatase: ELQ87_13485.
  Nicotinamide D-ribonucleotide <=> NAD+. ATP + Nicotinamide D-ribonucleotide <=> Diphosphate + NAD+ (R00137, EC 2.7.7.18). Catalysed by nicotinate-nucleotide adenylyltransferase: ELQ87_26430.
  NAD+ => NADP+. ATP + NAD+ <=> ADP + NADP+ (R00104, EC 2.7.1.23). Catalysed by NAD+ kinase: ELQ87_30710.
  NAD+ <=> NADP+. NADPH + NAD+ <=> NADP+ + NADH (R00112, EC 1.6.1.1). Catalysed by NAD(P) transhydrogenase: ELQ87_02515.
  NAD+ => Nicotinamide. NAD+ + Histone N6-acetyl-L-lysine + H2O <=> Nicotinamide + Histone-L-lysine + O-Acetyl-ADP-ribose + H+ (R10633, EC 2.3.1.286). Catalysed by NAD-dependent protein deacetylase/lipoamidase: ELQ87_06760.
  NAD+ => Nicotinamide. NAD+ + Protein N6-acetyl-L-lysine + H2O <=> Nicotinamide + Protein lysine + O-Acetyl-ADP-ribose + H+ (R10634, EC 2.3.1.286). Catalysed by NAD-dependent protein deacetylase/lipoamidase: ELQ87_06760.
  Nicotinamide D-ribonucleotide => Nicotinate D-ribonucleotide. Nicotinamide D-ribonucleotide + H2O <=> Nicotinate D-ribonucleotide + Ammonia (R02322, EC 3.5.1.42). Catalysed by nicotinamide-nucleotide amidase: ELQ87_10990.
  Nicotinamide D-ribonucleotide => Nicotinamide-beta-riboside. Nicotinamide D-ribonucleotide + H2O <=> Nicotinamide-beta-riboside + Orthophosphate (R02323, EC 3.1.3.5). Catalysed by 5'-nucleotidase: ELQ87_20590; 5'-nucleotidase: ELQ87_24340.
  Nicotinamide-beta-riboside <=> Nicotinamide. Nicotinamide-beta-riboside + Orthophosphate <=> Nicotinamide + alpha-D-Ribose 1-phosphate (R02294, EC 2.4.2.1). Catalysed by purine-nucleoside phosphorylase: ELQ87_14715.

## Modules complete in this genome
  NAD biosynthesis, aspartate => quinolinate => NAD (M00115)
